Organism: Nothocercus julius. Proteins placed by automatic annotation (unreviewed entries).

Member: cholesterol monooxygenase (side-chain-cleaving) (EC 1.14.15.6). Genes: Cyp11a1_1 (NOTJUL_R14773, A0A7K7WIR2), Cyp11a1_0 (NOTJUL_R00668, A0A7K7WIT4)
  6 reduced [adrenodoxin] + cholesterol + 3 O2 + 6 H(+) = 4-methylpentanal + pregnenolone + 6 oxidized [adrenodoxin] + 4 H2O [RHEA:35739]

Pathway: C21-steroid hormone metabolism (lipid metabolism) in Nothocercus julius.
